Organism: Aerococcus christensenii. Proteins placed by automatic annotation (unreviewed entries).

Sub-pathway: CDP-diacylglycerol from sn-glycerol 3-phosphate
Step 3 of 3: phosphatidate cytidylyltransferase (EC 2.7.7.41). Genes: CYJ27_04375 (A0A2I1K6Q4)
  a 1,2-diacyl-sn-glycero-3-phosphate + CTP + H(+) = a CDP-1,2-diacyl-sn-glycerol + diphosphate [RHEA:16229]

Pathway: CDP-diacylglycerol biosynthesis (phospholipid metabolism) in Aerococcus christensenii.
